# Phenylalanine, tyrosine and tryptophan biosynthesis - Pseudomonas rhodesiae
KEGG pathway prx00400
Organism: Pseudomonas rhodesiae (Prokaryotes > Bacteria > other Gammaproteobacteria > Pseudomonas)
Projected from a reference pathway through KEGG orthologs, so not all of it need apply to this organism.
Class: Metabolism > Amino acid metabolism

Shikimate pathway, phosphoenolpyruvate + erythrose-4P => chorismate (module M00022, complete in this genome):
1) Phosphoenolpyruvate + D-Erythrose 4-phosphate => 2-Dehydro-3-deoxy-D-arabino-heptonate 7-phosphate. Phosphoenolpyruvate + D-Erythrose 4-phosphate + H2O <=> 2-Dehydro-3-deoxy-D-arabino-heptonate 7-phosphate + Orthophosphate (R01826, EC 2.5.1.54). Catalysed by 3-deoxy-7-phosphoheptulonate synthase: HRH33_09405, HRH33_09500, HRH33_10995.
2) 2-Dehydro-3-deoxy-D-arabino-heptonate 7-phosphate => 3-Dehydroquinate. 2-Dehydro-3-deoxy-D-arabino-heptonate 7-phosphate <=> 3-Dehydroquinate + Orthophosphate (R03083, EC 4.2.3.4). Catalysed by 3-dehydroquinate synthase: aroB (HRH33_02995).
3) 3-Dehydroquinate <=> 3-Dehydroshikimate. 3-Dehydroquinate <=> 3-Dehydroshikimate + H2O (R03084, EC 4.2.1.10). Catalysed by 3-dehydroquinate dehydratase II: aroQ (HRH33_03945), aroQ (HRH33_23345).
4) 3-Dehydroshikimate <=> Shikimate. Shikimate + NADP+ <=> 3-Dehydroshikimate + NADPH + H+ (R02413, EC 1.1.1.25). Catalysed by shikimate dehydrogenase: aroE (HRH33_01015).
5) Shikimate => Shikimate 3-phosphate. ATP + Shikimate <=> ADP + Shikimate 3-phosphate (R02412, EC 2.7.1.71). Catalysed by shikimate kinase: aroK (HRH33_02990).
6) Shikimate 3-phosphate <=> 5-O-(1-Carboxyvinyl)-3-phosphoshikimate. Phosphoenolpyruvate + Shikimate 3-phosphate <=> Orthophosphate + 5-O-(1-Carboxyvinyl)-3-phosphoshikimate (R03460, EC 2.5.1.19). Catalysed by 3-phosphoshikimate 1-carboxyvinyltransferase: aroA (HRH33_12680); cyclohexadieny/prephenate dehydrogenase / 3-phosphoshikimate 1-carboxyvinyltransferase: HRH33_09035.
7) 5-O-(1-Carboxyvinyl)-3-phosphoshikimate => Chorismate. 5-O-(1-Carboxyvinyl)-3-phosphoshikimate <=> Chorismate + Orthophosphate (R01714, EC 4.2.3.5). Catalysed by chorismate synthase: aroC (HRH33_18775).

Tryptophan biosynthesis, chorismate => tryptophan (module M00023, complete in this genome):
1) Chorismate => Anthranilate. Chorismate + Ammonia <=> Anthranilate + Pyruvate + H2O (R00985, EC 4.1.3.27). Catalysed by anthranilate synthase component I: HRH33_24370; anthranilate synthase component II: HRH33_24365. Alternatively: Chorismate + L-Glutamine <=> Anthranilate + Pyruvate + L-Glutamate (R00986, EC 4.1.3.27). Catalysed by anthranilate synthase component I: HRH33_24370; anthranilate synthase component II: HRH33_24365.
2) Anthranilate <=> N-(5-Phospho-D-ribosyl)anthranilate. N-(5-Phospho-D-ribosyl)anthranilate + Diphosphate <=> Anthranilate + 5-Phospho-alpha-D-ribose 1-diphosphate (R01073, EC 2.4.2.18). Catalysed by anthranilate phosphoribosyltransferase: trpD (HRH33_24360).
3) N-(5-Phospho-D-ribosyl)anthranilate <=> 1-(2-Carboxyphenylamino)-1-deoxy-D-ribulose 5-phosphate (R03509, EC 5.3.1.24). Catalysed by phosphoribosylanthranilate isomerase: HRH33_18145.
4) 1-(2-Carboxyphenylamino)-1-deoxy-D-ribulose 5-phosphate <=> Indoleglycerol phosphate. 1-(2-Carboxyphenylamino)-1-deoxy-D-ribulose 5-phosphate <=> Indoleglycerol phosphate + CO2 + H2O (R03508, EC 4.1.1.48). Catalysed by indole-3-glycerol phosphate synthase: trpC (HRH33_24355).
5) Indoleglycerol phosphate <=> L-Tryptophan. L-Serine + Indoleglycerol phosphate <=> L-Tryptophan + D-Glyceraldehyde 3-phosphate + H2O (R02722, EC 4.2.1.20). Catalysed by tryptophan synthase alpha chain: HRH33_01070; tryptophan synthase beta chain: trpB (HRH33_01075).

Phenylalanine biosynthesis, chorismate => phenylpyruvate => phenylalanine (module M00024, complete in this genome):
1) Chorismate <=> Prephenate (R01715, EC 5.4.99.5). Catalysed by chorismate mutase: HRH33_02640; chorismate mutase / prephenate dehydratase: pheA (HRH33_09025).
2) Prephenate => Phenylpyruvate. Prephenate <=> Phenylpyruvate + H2O + CO2 (R01373, EC 4.2.1.51, 4.2.1.91). Catalysed by cyclohexadienyl dehydratase: HRH33_08220; chorismate mutase / prephenate dehydratase: pheA.
3) Phenylpyruvate <=> L-Phenylalanine. L-Phenylalanine + 2-Oxoglutarate <=> Phenylpyruvate + L-Glutamate (R00694, EC 2.6.1.1, 2.6.1.57, 2.6.1.9). Catalysed by aspartate aminotransferase: HRH33_17845; aspartate aminotransferase: HRH33_19380; histidinol-phosphate aminotransferase: HRH33_05360, HRH33_09030, HRH33_22355; aromatic-amino-acid transaminase: HRH33_18260.

Tyrosine biosynthesis, chorismate => arogenate => tyrosine (module M00040, complete in this genome):
1) Chorismate <=> Prephenate. Reaction R01715 (HRH33_02640, pheA), as in step 1 of module M00024.
2) Prephenate => L-Arogenate. Oxaloacetate + L-Arogenate <=> L-Aspartate + Prephenate (R01731, EC 2.6.1.57). Catalysed by aromatic-amino-acid transaminase: HRH33_18260.
3) L-Arogenate => L-Tyrosine. L-Arogenate + NAD+ <=> L-Tyrosine + CO2 + NADH + H+ (R00732, EC 1.3.1.43). Catalysed by cyclohexadieny/prephenate dehydrogenase / 3-phosphoshikimate 1-carboxyvinyltransferase: HRH33_09035.

Tyrosine biosynthesis, chorismate => HPP => tyrosine (module M00025, partly present):
1) Chorismate <=> Prephenate. Reaction R01715 (HRH33_02640, pheA), as in step 1 of module M00024.
2) Prephenate <=> 3-(4-Hydroxyphenyl)pyruvate. Prephenate + NAD+ <=> 3-(4-Hydroxyphenyl)pyruvate + CO2 + NADH + H+ (R01728, EC 1.3.1.12). Catalysed by cyclohexadieny/prephenate dehydrogenase / 3-phosphoshikimate 1-carboxyvinyltransferase: HRH33_09035.
3) 3-(4-Hydroxyphenyl)pyruvate <=> L-Tyrosine. L-Tyrosine + 2-Oxoglutarate <=> 3-(4-Hydroxyphenyl)pyruvate + L-Glutamate (R00734, EC 2.6.1.1, 2.6.1.57, 2.6.1.9). Catalysed by aspartate aminotransferase: HRH33_17845; aspartate aminotransferase: HRH33_19380; histidinol-phosphate aminotransferase: HRH33_05360, HRH33_09030, HRH33_22355; aromatic-amino-acid transaminase: HRH33_18260.

Further reactions:
L-Arogenate => L-Phenylalanine. L-Arogenate <=> L-Phenylalanine + H2O + CO2 (R00691, EC 4.2.1.51, 4.2.1.91). Catalysed by cyclohexadienyl dehydratase: HRH33_08220; chorismate mutase / prephenate dehydratase: pheA.
3-Dehydroshikimate => 3,4-Dihydroxybenzoate. 3-Dehydroshikimate <=> 3,4-Dihydroxybenzoate + H2O (R01627, EC 4.2.1.118). Catalysed by 3-dehydroshikimate dehydratase: HRH33_23360.
Shikimate <=> 3-Dehydroshikimate. Shikimate + PQQ <=> 3-Dehydroshikimate + PQQH2 (R02415, EC 1.1.5.8). Catalysed by quinate dehydrogenase (quinone): HRH33_11255.
Shikimate <=> 3-Dehydroshikimate. Shikimate + NAD+ <=> 3-Dehydroshikimate + NADH + H+ (R06847, EC 1.1.1.24). Catalysed by quinate/shikimate dehydrogenase (NAD+): HRH33_23350.
Indoleglycerol phosphate <=> Indole. Indoleglycerol phosphate <=> Indole + D-Glyceraldehyde 3-phosphate (R02340, EC 4.2.1.20). Catalysed by tryptophan synthase alpha chain: HRH33_01070; tryptophan synthase beta chain: trpB.
Indole => L-Tryptophan. L-Serine + Indole <=> L-Tryptophan + H2O (R00674, EC 4.2.1.20). Catalysed by tryptophan synthase alpha chain: HRH33_01070; tryptophan synthase beta chain: trpB.
L-Phenylalanine => L-Tyrosine. Tetrahydrobiopterin + L-Phenylalanine + Oxygen <=> Dihydrobiopterin + L-Tyrosine + H2O (R01795, EC 1.14.16.1). Catalysed by phenylalanine-4-hydroxylase: HRH33_19370.
Quinate <=> 3-Dehydroquinate. Quinate + NAD+ <=> 3-Dehydroquinate + NADH + H+ (R01872, EC 1.1.1.24). Catalysed by quinate/shikimate dehydrogenase (NAD+): HRH33_23350.
Quinate <=> 3-Dehydroquinate. Quinate + PQQ <=> PQQH2 + 3-Dehydroquinate (R01873, EC 1.1.5.8). Catalysed by quinate dehydrogenase (quinone): HRH33_11255.

Modules complete in this genome:
Shikimate pathway, phosphoenolpyruvate + erythrose-4P => chorismate (M00022)
Tryptophan biosynthesis, chorismate => tryptophan (M00023)
Phenylalanine biosynthesis, chorismate => phenylpyruvate => phenylalanine (M00024)
Tyrosine biosynthesis, chorismate => arogenate => tyrosine (M00040)
